Organism: Paraburkholderia steynii. Proteins placed by automatic annotation (unreviewed entries).

Member: cellulose synthase (UDP-forming) (EC 2.4.1.12). Genes: SAMN04487926_12239 (A0A7Z7BCE3), SAMN04487926_12895 (A0A7Z7FM73)
  [(1->4)-beta-D-glucosyl](n) + UDP-alpha-D-glucose = [(1->4)-beta-D-glucosyl](n+1) + UDP + H(+) [RHEA:19929]
Other members. Genes: SAMN04487926_12240 (A0A7Z7BCA9), SAMN04487926_12898 (A0A7Z7BE39), SAMN04487926_12896 (A0A7Z7FMT7)

Pathway: bacterial cellulose biosynthesis (glycan metabolism) in Paraburkholderia steynii.
